Organism: Aquabacterium olei NBRC 110486, genome GCF_003100395.1 (Betaproteobacteria); 8 of 16 orthologous groups of one pathway present.

- RpoA, DNA-directed RNA polymerase, alpha subunit/40 kD subunit (COG0202): DEH84_RS15125 (WP_109037597.1, 329 aa)
- RpoB, DNA-directed RNA polymerase, beta subunit/140 kD subunit (COG0085): DEH84_RS00850 (WP_109033876.1, 1375 aa)
- RpoC, DNA-directed RNA polymerase, beta' subunit/160 kD subunit (COG0086): DEH84_RS00855 (WP_109033878.1, 1414 aa)
- RpoD, DNA-directed RNA polymerase, sigma subunit (sigma70/sigma32) (COG0568): DEH84_RS03465 (WP_109034792.1, 308 aa), DEH84_RS08885 (WP_109036533.1, 747 aa)
- RpoE, DNA-directed RNA polymerase specialized sigma subunit, sigma24 family (COG1595): DEH84_RS07455 (WP_245932757.1, 180 aa), DEH84_RS11475 (WP_109038350.1, 194 aa), DEH84_RS15010 (WP_109037577.1, 204 aa), DEH84_RS16700 (WP_109037978.1, 187 aa)
- RpoN, DNA-directed RNA polymerase specialized sigma subunit, sigma54 homolog (COG1508): DEH84_RS01185 (WP_109034004.1, 512 aa), DEH84_RS03750 (WP_109034890.1, 484 aa)
- RpoZ, DNA-directed RNA polymerase, subunit K/omega (COG1758): DEH84_RS13520 (WP_109037324.1, 67 aa)
- FliA, DNA-directed RNA polymerase specialized sigma subunit (COG1191): DEH84_RS04910 (WP_109035289.1, 237 aa)
Not found in this genome: RpoE (COG3343), RpoEps (COG5503), RpoF (COG1460), RPB5 (COG2012), RPB7 (COG1095), RPB9 (COG1594), RPB11 (COG1761), RPC10 (COG1996)

Pathway or system: RNA polymerase.
